methylglyoxal degradation VIII

Organism: Physcomitrella patens
Source: MossCyc enzyme list, placed on PMN pathways by enzyme name (computationally predicted pathway/genome database)

Reactions in order:
1. methylglyoxal + glutathione => (R)-S-lactoylglutathione (EC 4.4.1.5; GLYOXI-RXN)
   enzyme: glyoxalase I, encoded by Pp3c10_11200, Pp3c5_3180, Pp3c27_3630, Pp3c14_6610, Pp3s32_620, Pp3c1_34670, Pp3c4_4180, Pp3c16_11570, Pp3c10_15130
2. (R)-S-lactoylglutathione + H2O => H+ + glutathione + (R)-lactate (EC 3.1.2.6; GLYOXII-RXN)
   enzyme: Hydroxyacylglutathione hydrolase, encoded by Pp3c22_8440, Pp3s34_330, Pp3s92_60, Pp3c8_15440, Pp3c3_9810, Pp3c3_24780, Pp3c15_25940
3. (R)-lactate + 2 oxidized c-type cytochrome => pyruvate + 2 reduced c-type cytochrome + 2 H+ (EC 1.1.2.4; D-LACTATE-DEHYDROGENASE-CYTOCHROME-RXN)
   enzyme: lactate dehydrogenase, encoded by Pp3c20_18170, Pp3c24_4090

Genes (18): Pp3c10_11200, Pp3c5_3180, Pp3c27_3630, Pp3c14_6610, Pp3s32_620, Pp3c1_34670, Pp3c4_4180, Pp3c16_11570, Pp3c10_15130, Pp3c22_8440, Pp3s34_330, Pp3s92_60, Pp3c8_15440, Pp3c3_9810, Pp3c3_24780, Pp3c15_25940, Pp3c20_18170, Pp3c24_4090

Identifier: PWY-5386-1
Synonyms: glyoxalase pathway; methylglyoxal catabolism
Pathway class: Aldehyde Degradation; Methylglyoxal Detoxification
Evidence in the reference record: computational, experimental
References: PMID 8824231, 9261170

Summary (from the reference record of this pathway):
Methylglyoxal is toxic compound that is formed as a by-product of glycolysis from triose phosphates through the action of triose-phosphate isomerase. One route by which methylglyoxal can be catabolized is a glyoxalase system in which methylglyoxal is condensed with glutathione to give S-D-lactoylglutathione by the action of glyoxalase I (GLO1) [PMID 8824231], and the glutathione thiolester is then hydrolyzed to lactic acid and glutathione by glyoxalase II (GLO2 and GLO4) [PMID 9261170]. The GLO2 gene is expressed on both glucose and glycerol and the active Glo2p protein is localized in the cytoplasm. The GLO4 gene is only active on glycerol and the active Glo4p is localized in the mitochondrial matrix [PMID 9261170]. Deletion of either GLO1 or GLO2 and GLO4 results in increased sensitivity to exogenous methylglyoxal [PMID 8824231][PMID 9261170].
